A KEGG organism pathway
Organism: Anaplasma platys (Prokaryotes > Bacteria > Alphaproteobacteria > Anaplasma)
The steps and any description are KEGG's general ones. This genome's genes are matched to them by orthology.

Reaction sequence 1
1. (S)-Malate <=> Pyruvate + CO2. (S)-Malate + NADP+ <=> Pyruvate + CO2 + NADPH + H+ (R00216, EC 1.1.1.40). Catalysed by malate dehydrogenase (oxaloacetate-decarboxylating)(NADP+): tme (ANPL_00370).
2. Pyruvate => Phosphoenolpyruvate. ATP + Pyruvate + Orthophosphate <=> AMP + Phosphoenolpyruvate + Diphosphate (R00206, EC 2.7.9.1). Catalysed by pyruvate, orthophosphate dikinase: ANPL_00880.

Reaction sequence 2 (genes listed for only part of it)
1. CO2 + D-Ribulose 1,5-bisphosphate => 3-Phospho-D-glycerate. Reaction R00024. No gene is listed for this step.
2. 3-Phospho-D-glycerate => 3-Phospho-D-glyceroyl phosphate. ATP + 3-Phospho-D-glycerate <=> ADP + 3-Phospho-D-glyceroyl phosphate (R01512, EC 2.7.2.3). Catalysed by phosphoglycerate kinase: pgk_tpi (ANPL_00240).
3. 3-Phospho-D-glyceroyl phosphate => D-Glyceraldehyde 3-phosphate. D-Glyceraldehyde 3-phosphate + Orthophosphate + NAD+ <=> 3-Phospho-D-glyceroyl phosphate + NADH + H+ (R01061, EC 1.2.1.12). Catalysed by glyceraldehyde 3-phosphate dehydrogenase (phosphorylating): gapB (ANPL_00080).
4. D-Glyceraldehyde 3-phosphate <=> Glycerone phosphate (R01015, EC 5.3.1.1). Catalysed by triosephosphate isomerase (TIM): tpiA (ANPL_02265).
5. D-Glyceraldehyde 3-phosphate + Glycerone phosphate => D-Fructose 1,6-bisphosphate. D-Fructose 1,6-bisphosphate <=> Glycerone phosphate + D-Glyceraldehyde 3-phosphate (R01068, EC 4.1.2.13). Catalysed by fructose-bisphosphate aldolase, class I: ANPL_04325.
6. D-Fructose 1,6-bisphosphate => D-Fructose 6-phosphate. D-Fructose 1,6-bisphosphate + H2O <=> D-Fructose 6-phosphate + Orthophosphate (R00762, EC 3.1.3.11). Catalysed by fructose-1,6-bisphosphatase II: glpX (ANPL_00995).
7. D-Fructose 6-phosphate + D-Glyceraldehyde 3-phosphate <=> D-Erythrose 4-phosphate + D-Xylulose 5-phosphate (R01067, EC 2.2.1.1). Catalysed by transketolase: tktA (ANPL_01445).
8. D-Erythrose 4-phosphate + Glycerone phosphate => Sedoheptulose 1,7-bisphosphate. Sedoheptulose 1,7-bisphosphate <=> Glycerone phosphate + D-Erythrose 4-phosphate (R01829, EC 4.1.2.13). Catalysed by fructose-bisphosphate aldolase, class I: ANPL_04325.
9. From the product of step 7: D-Erythrose 4-phosphate + D-Fructose 6-phosphate => Sedoheptulose 7-phosphate + D-Glyceraldehyde 3-phosphate. Sedoheptulose 7-phosphate + D-Glyceraldehyde 3-phosphate <=> D-Erythrose 4-phosphate + D-Fructose 6-phosphate (R08575, EC 2.2.1.2). Catalysed by transaldolase: tal (ANPL_01890).
10. From the product of step 8: Sedoheptulose 1,7-bisphosphate => Sedoheptulose 7-phosphate. Reaction R01845. No gene is listed for this step.
11. Sedoheptulose 7-phosphate + D-Glyceraldehyde 3-phosphate <=> D-Ribose 5-phosphate + D-Xylulose 5-phosphate (R01641, EC 2.2.1.1). Catalysed by transketolase: tktA.
12. D-Ribose 5-phosphate <=> D-Ribulose 5-phosphate (R01056, EC 5.3.1.6). Catalysed by ribose 5-phosphate isomerase B: ywlF (ANPL_02295).
13. From the product of step 11: D-Xylulose 5-phosphate => D-Ribulose 5-phosphate. D-Ribulose 5-phosphate <=> D-Xylulose 5-phosphate (R01529, EC 5.1.3.1). Catalysed by ribulose-phosphate 3-epimerase: rpe (ANPL_04390).
14. D-Ribulose 5-phosphate => D-Ribulose 1,5-bisphosphate. Reaction R01523. No gene is listed for this step.

Further reactions
Oxaloacetate => (S)-Malate. (S)-Malate + NAD+ <=> Oxaloacetate + NADH + H+ (R00342, EC 1.1.1.37). Catalysed by malate dehydrogenase: mdh (ANPL_02290).

Compounds on the reference map, across all species
H2O; CO2; Pyruvate; Oxaloacetate; L-Alanine; L-Aspartate; Phosphoenolpyruvate; D-Fructose 6-phosphate; Glycerone phosphate; D-Ribose 5-phosphate; D-Glyceraldehyde 3-phosphate; (S)-Malate; 3-Phospho-D-glycerate; D-Ribulose 5-phosphate; D-Xylulose 5-phosphate; 3-Phospho-D-glyceroyl phosphate; D-Erythrose 4-phosphate; D-Fructose 1,6-bisphosphate; Sedoheptulose 1,7-bisphosphate; D-Ribulose 1,5-bisphosphate; Sedoheptulose 7-phosphate

This pathway is Carbon fixation in photosynthetic organisms - Anaplasma platys.
KEGG pathway aplt00710
Class: Metabolism > Energy metabolism

Modules complete in this genome
CAM (Crassulacean acid metabolism), light (M00169)

Related pathways
Glycolysis / Gluconeogenesis; Phenylalanine, tyrosine and tryptophan biosynthesis; Glyoxylate and dicarboxylate metabolism; Other carbon fixation pathways
